Aromatic amino acid biosynthesis in Cognatishimia activa ECT2AJA-044

Genome GCF_017798205.1 (Alphaproteobacteria); 17 of 23 orthologous groups present.

- AroG2, 3-deoxy-D-arabino-heptulosonate 7-phosphate (DAHP) synthase (COG3200; EC 2.5.1.54): HZ995_RS14090 (WP_209356298.1, 456 aa)
- AroB, 3-dehydroquinate synthetase (COG0337; EC 4.2.3.4): HZ995_RS15345 (WP_209356523.1, 368 aa)
- AroQ, 3-dehydroquinate dehydratase (COG0757; EC 4.2.1.10): HZ995_RS14360 (WP_209356347.1, 145 aa)
- AroE, Shikimate 5-dehydrogenase (COG0169; EC 1.1.1.25): HZ995_RS06210 (WP_209357792.1, 277 aa)
- AroK, Shikimate kinase (COG0703; EC 2.7.1.71): HZ995_RS15350 (WP_209356524.1, 178 aa)
- AroA, 5-enolpyruvylshikimate-3-phosphate synthase (COG0128; EC 2.5.1.19): HZ995_RS10970 (WP_209355693.1, 450 aa)
- AroC, Chorismate synthase (COG0082; EC 4.2.3.5): HZ995_RS05630 (WP_209357685.1, 368 aa)
- PheA, Chorismate mutase (COG1605; EC 5.4.99.5): HZ995_RS08550 (WP_209355260.1, 98 aa), HZ995_RS10815 (WP_209355668.1, 104 aa)
- PheA2, Prephenate dehydratase (COG0077; EC 4.2.1.51): HZ995_RS04105 (WP_209357410.1, 279 aa)
- TyrA, Prephenate dehydrogenase (COG0287; EC 1.3.1.12): HZ995_RS03120 (WP_209357225.1, 305 aa)
- TrpE, Anthranilate/para-aminobenzoate synthases component I (COG0147): HZ995_RS02545 (WP_245168730.1, 373 aa), HZ995_RS13375 (WP_209356166.1, 503 aa)
- PabA, Anthranilate/para-aminobenzoate synthase component II (glutamine amidotransferase) (COG0512): HZ995_RS13365 (WP_209356164.1, 193 aa)
- TrpD, Anthranilate phosphoribosyltransferase glycosyltransferase domain (COG0547; EC 2.4.2.18): HZ995_RS13360 (WP_209356163.1, 340 aa)
- TrpF, Phosphoribosylanthranilate isomerase (COG0135; EC 5.3.1.24): HZ995_RS11020 (WP_209355702.1, 218 aa)
- TrpC, Indole-3-glycerol phosphate synthase (COG0134; EC 4.1.1.48): HZ995_RS13350 (WP_209356161.1, 269 aa)
- TrpA, Tryptophan synthase alpha chain (COG0159; EC 4.2.1.20): HZ995_RS11100 (WP_209355717.1, 267 aa)
- TrpB, Tryptophan synthase beta chain (COG0133; EC 4.2.1.20): HZ995_RS11025 (WP_209355703.1, 412 aa)
Not found in this genome: AroGA (COG2876), AroG1 (COG0722), AroD (COG0710), AroK2 (COG1685), AroH (COG4401), TrpB2 (COG1350)
